Organism: Ananas comosus. Proteins placed by automatic annotation (unreviewed entries).

Other members. Genes: LOC109722818 (A0A6P5GD64)

Pathway: dimethylallyl diphosphate biosynthesis (isoprenoid biosynthesis) in Ananas comosus.
